Xylan biosynthesis

Organism: Vitis vinifera
Source: Plant Reactome R-VVN-5654909; GO: xylan biosynthetic process (GO:0045492)

Inferred computationally, by protein orthology, from the curated rice pathway; names of forms and residue numbers follow that pathway's proteins.

Parent pathway: Carbohydrate metabolism

Steps (the source gives no order; links and order are inferred where one step's product is used by another):

Step 1: (1->4)-beta-D-xylan [Golgi lumen]->(1->4)-beta-D-xylan (n+1) [Golgi lumen]
Reaction: (1->4)-beta-D-xylan + UDP-Xyl => (1->4)-beta-D-xylan (n+1) + UDP
Takes place in: Golgi lumen
Enzyme or catalyst: glycotransferase family GT43, 1,4-beta-D-xylan synthase activity (EC 2.4.2.24)
Where:
  UDP-Xyl = UDP-alpha-D-xylose(2-)
  (1->4)-beta-D-xylan (n+1) = (1->4)-beta-D-xylan
  glycotransferase family GT43 = any of Vitvi18g00577, Vitvi04g00314, Vitvi08g01070
Followed by: step 2

Step 2: (1->4)-beta-D-xylan (n+1) [Golgi lumen]->glucuronoxylan [Golgi lumen]
Reaction: (1->4)-beta-D-xylan (n+1) + UDP-GlcA => glucuronoxylan + UDP
Takes place in: Golgi lumen
Enzyme or catalyst: Vitvi18g02681, glucuronoxylan glucuronosyltransferase activity
Where:
  UDP-GlcA = UDP-alpha-D-glucuronate(3-)

Participating genes (4): Vitvi04g00314, Vitvi08g01070, Vitvi18g00577, Vitvi18g02681